# Clostridioides difficile DSM 29020

Carbohydrate-active enzymes of this genome, by CAZy family (locus or protein name [GenBank protein]).
Taxonomy ID: 1496
Lineage: cellular organisms; Bacteria; Bacillati; Bacillota; Clostridia; Peptostreptococcales; Peptostreptococcaceae; Clostridioides
Glycoside Hydrolases (GH) in 43 proteins; GlycosylTransferases (GT) in 27 proteins; Carbohydrate Esterases (CE) in 11 proteins; Carbohydrate-Binding Modules (CBM) in 4 proteins

GH1 (8): CDIF29020_03283 (Bgla2) [AXU69534.1]; CDIF29020_03243 (AscB) (fragment) [AXU69495.1]; CDIF29020_03252 (Ascb1) [AXU69504.1]; CDIF29020_03251 (Bgla1) [AXU69503.1]; CDIF29020_00447 (BglA) [AXU66790.1]; CDIF29020_03311 (Bgla3) [AXU69562.1]; CDIF29020_00897 [AXU67228.1]; CDIF29020_03299 (Ascb2) [AXU69550.1]
GH4 (4): CDIF29020_03103 (CelF) [AXU69357.1]; CDIF29020_00949 [AXU67280.1]; CDIF29020_02695 [AXU68964.1]; CDIF29020_03223 (GlvA) [AXU69475.1]
GH5 (2): CDIF29020_00094 [AXU66495.1]; CDIF29020_02735 [AXU69003.1]
GH13 (3): CDIF29020_00972 [AXU67303.1]; CDIF29020_03107 [AXU69361.1]; CDIF29020_03247 (TreA) [AXU69499.1]
GH18 (1): CDIF29020_01444 [AXU67766.1]
GH23 (6): CDIF29020_00347 [AXU66694.1]; CDIF29020_01762 [AXU68067.1]; CDIF29020_02903 [AXU69164.1]; CDIF29020_00567 [AXU66903.1]; CDIF29020_01902 [AXU68201.1]; CDIF29020_01133 [AXU67457.1]
GH31 (1): CDIF29020_03234 [AXU69486.1]
GH32 (1): CDIF29020_01869 (SacA) [AXU68170.1]
GH38 (2): CDIF29020_03176 [AXU69429.1]; CDIF29020_02757 [AXU69025.1]
GH43+CBM91 (1): CDIF29020_00095 [AXU66496.1]
GH63 (1): CDIF29020_03109 [AXU69363.1]
GH65 (1): CDIF29020_02368 (MapA) [AXU68651.1]
GH73 (3): CDIF29020_01313 (AcD) [AXU67635.1]; CDIF29020_02367 [AXU68650.1]; CDIF29020_01050 [AXU67380.1]
GH78 (1): CDIF29020_02071 [AXU68366.1]
GH113 (1): CDIF29020_01048 [AXU67378.1]
GH123 (1): CDIF29020_02737 [AXU69005.1]
GH170 (2): CDIF29020_03211 [AXU69463.1]; CDIF29020_03805 [AXU70038.1]
GH190 (1): CDIF29020_00640 (SleC) [AXU66975.1]
GHnc (1): CDIF29020_02374 [AXU68657.1]
GT1 (1): CDIF29020_03291 [AXU69542.1]
GT2 (10): CDIF29020_02734 [AXU69002.1]; CDIF29020_00361 [AXU66708.1]; CDIF29020_02993 [AXU69249.1]; CDIF29020_02992 (TuaG) [AXU69248.1]; CDIF29020_01222 [AXU67545.1]; CDIF29020_00362 [AXU66709.1]; CDIF29020_01046 [AXU67376.1]; CDIF29020_02996 [AXU69252.1]; CDIF29020_03520 [AXU69763.1]; CDIF29020_02994 [AXU69250.1]
GT4 (2): CDIF29020_00925 [AXU67256.1]; CDIF29020_02990 [AXU69246.1]
GT5 (1): CDIF29020_00970 (GlgA) [AXU67301.1]
GT28 (4): CDIF29020_01351 [AXU67673.1]; CDIF29020_02943 [AXU69199.1]; CDIF29020_02840 (MurG) [AXU69104.1]; CDIF29020_00034 [AXU66481.1]
GT32 (1): CDIF29020_02998 [AXU69254.1]
GT35 (1): CDIF29020_00971 (GlgP) [AXU67302.1]
GT44 (2): CDIF29020_00738 (TcdB) [AXU67072.1]; CDIF29020_00741 (TcdA) [AXU67075.1]
GT51 (2): CDIF29020_02571 [AXU68843.1]; CDIF29020_00866 [AXU67197.1]
GT119 (2): CDIF29020_02841 (FtsW) [AXU69105.1]; CDIF29020_01155 (MrdB) [AXU67479.1]
GT125 (1): CDIF29020_02997 [AXU69253.1]
CE4 (9): CDIF29020_02787 [AXU69055.1]; CDIF29020_02937 [AXU69193.1]; CDIF29020_03436 [AXU69681.1]; CDIF29020_01577 [AXU67897.1]; CDIF29020_01541 [AXU67861.1]; CDIF29020_02942 [AXU69198.1]; CDIF29020_01455 [AXU67777.1]; CDIF29020_03426 [AXU69672.1]; CDIF29020_01441 [AXU67763.1]
CE9 (2): CDIF29020_01025 (NagA) [AXU67355.1]; CDIF29020_03608 (AgaA) [AXU69846.1]
CBM34+GH13 (1): CDIF29020_02371 [AXU68654.1]
CBM48+GH13 (1): CDIF29020_02713 (GbeA) [AXU68981.1]
CBM50 (1): CDIF29020_03722 [AXU69955.1]